Cell cycle organisation > mitosis and meiosis > chromosome segregation > centromere assembly and maintenance > centromere maintenance factor (GIP)
Eucalyptus grandis, MapMan bin assignment (PLAZA 5.0)

Identifier: 13.3.2.2.2
Parent bin: Cell cycle organisation > mitosis and meiosis > chromosome segregation > centromere assembly and maintenance

Genes assigned to this bin (1):
- LOC104425382 (mitotic-spindle organizing protein 1B)
